Myo-inositol degradation into D-glucuronate in Schizopora paradoxa

Class: Polyol metabolism. Proteins placed by automatic annotation (unreviewed entries).

Sub-pathway: D-glucuronate from myo-inositol
Step 1 of 1: inositol oxygenase (EC 1.13.99.1). Genes: SCHPADRAFT_826914 (A0A0H2RR84)
  myo-inositol + O2 = D-glucuronate + H2O + H(+) [RHEA:23696]
